One subsystem of 2754694.3 (emmamglass/ProbioticsAndWomensHealth), a genome-scale metabolic model of Chryseobacterium manosquense: 10 reactions and 7 genes.
The model file names no subsystems; reactions are grouped by the subsystem or pathway that their identifiers have in BiGG, VMH, KEGG or MetaCyc, so a group may be only a fragment of its pathway.
The model names genes by KEGG entries, such as sth:STH1670. These are probably homologs, not this organism's own genes.

reaction | equation | compartment | EC | gene rule | PMID
(E)-4-hydroxy-3-methylbut-2-en-1-yl diphosphate reductase | 1-Hydroxy-2-methyl-2-butenyl 4-diphosphate + NADH + H+ -> H2O + NAD + DMAPP | cytosol | 1.17.1.2 | sth:STH1670 | -
Isopentenylpyrophosphate Isomerase | Isopentenyldiphosphate <-> DMAPP | cytosol | 5.3.3.2 | fba:FIC_00523 | -
(2E,6E)-farnesyl diphosphate synthetase | Isopentenyldiphosphate + DMAPP -> PPi + H+ + Geranyldiphosphate | cytosol | 2.5.1.1 | chrz:CO230_07825 | -
(2E,6E)-farnesyl diphosphate synthase | Geranyldiphosphate + Isopentenyldiphosphate -> PPi + H+ + Farnesyldiphosphate | cytosol | 2.5.1.10 | chrz:CO230_07825 | -
(2E,6E)-Farnesyl-Diphosphate:Isopentenyl-Diphosphate Farnesyltranstransferase (Adding 5 Isopentenyl Units) | 5 Isopentenyldiphosphate + Farnesyldiphosphate -> 5 PPi + 5 H+ + Farnesylfarnesylgeraniol | cytosol | 2.5.1.90 | chrs:EAG08_04660 | -
Trans,Trans-Farnesyl-Diphosphate:Isopentenyl-Diphosphate Farnesyltranstransferase | Isopentenyldiphosphate + Farnesyldiphosphate -> Geranylgeranyl diphosphate + PPi + H+ | cytosol | 2.5.1.29 | chrz:CO230_07825 | -
(E)-4-hydroxy-3-methylbut-2-en-1-yl diphosphate reductase | NADPH + H+ + 1-Hydroxy-2-methyl-2-butenyl 4-diphosphate -> H2O + NADP + Isopentenyldiphosphate | cytosol | 1.17.1.2 | sth:STH1670 | -
Di-Trans,Poly-Cis-Decaprenyl-Diphosphate:Isopentenyl-Diphosphate | trans,trans,cis-Geranylgeranyl diphosphate + 7 Isopentenyldiphosphate -> 7 PPi + 7 H+ + Bactoprenyl diphosphate | cytosol | 2.5.1.31 | chrz:CO230_00910 | -
Hydroxymethylglutaryl-Coa Reductase | Mevalonic acid + 2 NAD + CoA <-> HMG-CoA + 2 NADH + 2 H+ | cytosol | 1.1.1.88 | fba:FIC_02280 | -
Atp:(R)-5-Diphosphomevalonate Carboxy-Lyase (Adding Atp; Isopentenyl-Diphosphate-Forming) | 5-diphosphomevalonate + ATP -> Isopentenyldiphosphate + ADP + Phosphate + CO2 | cytosol | 4.1.1.33 | ego:BBD34_05245 | -

Subsystem: Terpenoid backbone biosynthesis